CMP-KDO biosynthesis II (from D-arabinose 5-phosphate)

Organism: Humulus lupulus var. lupulus
Source: Plant Reactome R-HLP-1119532; GO: purine deoxyribonucleotide biosynthetic process (GO:0009153)

Inferred computationally, by protein orthology, from the curated rice pathway; names of forms and residue numbers follow that pathway's proteins.

Parent pathway: Carbohydrate metabolism

Steps:

1. 3-deoxy-manno-octulosonate cytidylyltransferase
Inputs: 3-deoxy-D-manno-octulosonate + CTP
Outputs: CMP-3-deoxy-D-manno-octulosonate + PPi
Compartment: cytosol
Catalyst: Homologues of 3-deoxy-manno-octulosonate cytidylyltransferase (LOC_OS05G48750.1), 3-deoxy-manno-octulosonate cytidylyltransferase activity (EC 2.7.7.38)
Where:
  3-deoxy-D-manno-octulosonate = keto-3-deoxy-D-manno-octulosonic acid
  CMP-3-deoxy-D-manno-octulosonate = CMP-3-deoxy-alpha-D-manno-octulosonic acid
  Homologues of 3-deoxy-manno-octulosonate cytidylyltransferase (LOC_OS05G48750.1) = any of HUMLU_pri_003676F.g6.t1, HUMLU_pri_004130F.g16.t1, HUMLU_pri_006569F.g2.t1

Genes (3): HUMLU_pri_003676F.g6.t1, HUMLU_pri_004130F.g16.t1, HUMLU_pri_006569F.g2.t1